One subsystem of EMBL GEMs Hydrogenoanaerobacterium saccharovorans CGMCC 1 5070, a genome-scale metabolic model of Hydrogenoanaerobacterium saccharovorans CGMCC 1 5070: 65 reactions and 2 genes.
The model file names no subsystems; reactions are grouped by the subsystem or pathway that their identifiers have in BiGG, VMH, KEGG or MetaCyc, so a group may be only a fragment of its pathway.

reaction | equation | compartment | EC | gene rule | PMID
3 hydroxyphenylacetic acid transport via diffusion extracellular to periplasm | 3 Hydroxyphenylacetic acid [extracellular space] <=> 3 Hydroxyphenylacetic acid [periplasm] | several | - | WP_092753821.1 | -
LalaDgluMdapDala (pentapeptide) transport via diffusion (extracellular to periplasm) | L-alanine-D-glutamate-meso-2,6-diaminoheptanedioate-D-alanine [extracellular space] <=> L-alanine-D-glutamate-meso-2,6-diaminoheptanedioate-D-alanine [periplasm] | several | - | - | -
N-Acetyl-D-glucosamine transport via diffusion (extracellular to periplasm) | N-Acetyl-D-glucosamine [extracellular space] <=> N-Acetyl-D-glucosamine [periplasm] | several | - | - | -
N-acetylmuramate transport via diffusion (extracellular to periplasm) | N-Acetylmuramate [extracellular space] => N-Acetylmuramate [periplasm] | several | - | - | -
Acetate transport via diffusion (extracellular to periplasm) | Acetate [extracellular space] <=> Acetate [periplasm] | several | - | WP_092752013.1 | -
Adenine transport via diffusion (extracellular to periplasm) | Adenine [extracellular space] <=> Adenine [periplasm] | several | - | - | -
L-alanine transport via diffusion (extracellular to periplasm) | L-Alanine [extracellular space] <=> L-Alanine [periplasm] | several | - | - | -
GlcNAc-anhMurNAc transport via diffusion (extracellular to periplasm) | N-Acetyl-D-glucosamine(anhydrous)N-Acetylmuramic acid [extracellular space] <=> N-Acetyl-D-glucosamine(anhydrous)N-Acetylmuramic acid [periplasm] | several | - | - | -
L-arginine transport via diffusion (extracellular to periplasm) | L-Arginine [extracellular space] <=> L-Arginine [periplasm] | several | - | - | -
Arsenite transport via diffusion (extracellular to periplasm) | Arsenite [extracellular space] <=> Arsenite [periplasm] | several | - | - | -
Butyrate transport via diffusion (extracellular to periplasm) | Butyrate (n-C4:0) [extracellular space] <=> Butyrate (n-C4:0) [periplasm] | several | - | WP_092752013.1 | -
Calcium (Ca+2) transport via diffusion (extracellular to periplasm) | Calcium [extracellular space] <=> Calcium [periplasm] | several | 3.6.3.8 | WP_092752013.1 | -
Cadmium (Cd+2) transport via diffusion (extracellular to periplasm) | Cadmium [extracellular space] <=> Cadmium [periplasm] | several | - | WP_092752013.1 | -
Chloride (Cl-1) transport via diffusion (extracellular to periplasm) | Chloride [extracellular space] <=> Chloride [periplasm] | several | - | WP_092752013.1 | -
CO2 transport via diffusion (extracellular to periplasm) | CO2 [extracellular space] <=> CO2 [periplasm] | several | - | WP_092752013.1 | -
Cobalt (Co+2) transport via diffusion (extracellular to periplasm) | Co2+ [extracellular space] <=> Co2+ [periplasm] | several | - | WP_092752013.1 | -
Copper (Cu+2) transport via diffusion (extracellular to periplasm) | Cu2+ [extracellular space] <=> Cu2+ [periplasm] | several | - | WP_092752013.1 | -
D-arabinose transport via diffusion (extracellular to periplasm) | D Arabinose [extracellular space] <=> D Arabinose [periplasm] | several | - | WP_092753821.1 | -
Decanoate transport via diffusion (extracellular to periplasm) | Decanoate (n-C10:0) [extracellular space] <=> Decanoate (n-C10:0) [periplasm] | several | - | - | -
Ethanesulfonate transport via diffusion (extracellular to periplasm) | Ethanesulfonate [extracellular space] <=> Ethanesulfonate [periplasm] | several | - | WP_092752013.1 | -
Ethanol transport via diffusion (extracellular to periplasm) | Ethanol [extracellular space] <=> Ethanol [periplasm] | several | - | WP_092752013.1 | -
Iron (II) transport via diffusion (extracellular to periplasm) | Fe2+ [extracellular space] <=> Fe2+ [periplasm] | several | - | WP_092752013.1 | -
Iron (III) transport via diffusion (extracellular to periplasm) | Fe3+ [extracellular space] <=> Fe3+ [periplasm] | several | - | WP_092752013.1 | -
Formate transport via diffusion (extracellular to periplasm) | Formate [extracellular space] <=> Formate [periplasm] | several | - | WP_092752013.1 | -
Fructoselysine transporter via diffusion (extracellular) | Fructoselysine [extracellular space] <=> Fructoselysine [periplasm] | several | - | - | -
D-fructose transport via diffusion (extracellular to periplasm) | D-Fructose [extracellular space] <=> D-Fructose [periplasm] | several | - | - | -
Glycerophoglycerol transport via diffusion (extracellular to periplasm) | Glycerophosphoglycerol [extracellular space] <=> Glycerophosphoglycerol [periplasm] | several | - | - | -
D-galactose transport via diffusion (extracellular to periplasm) | D-Galactose [extracellular space] <=> D-Galactose [periplasm] | several | - | - | -
Glucose transport via diffusion (extracellular to periplasm) | D-Glucose [extracellular space] <=> D-Glucose [periplasm] | several | - | - | -
Glycerol transport via diffusion (extracellular to periplasm) | Glycerol [extracellular space] <=> Glycerol [periplasm] | several | - | WP_092752013.1 | -
Glycine transport via diffusion (extracellular to periplasm) | Glycine [extracellular space] <=> Glycine [periplasm] | several | - | - | -
H2O transport via diffusion (extracellular to periplasm) | H2O [extracellular space] <=> H2O [periplasm] | several | - | WP_092752013.1 (can also be spontaneous) | -
Hydrogen transport via diffusion (extracellular to periplasm) | H2 [extracellular space] <=> H2 [periplasm] | several | - | WP_092752013.1 | -
Proton transport via diffusion (extracellular to periplasm) | H+ [extracellular space] <=> H+ [periplasm] | several | - | WP_092752013.1 | -
Hypoxanthine transport via diffusion (extracellular to periplasm) | Hypoxanthine [extracellular space] <=> Hypoxanthine [periplasm] | several | - | WP_092752013.1 | -
L-isoleucine transport via diffusion (extracellular to periplasm) | L-Isoleucine [extracellular space] <=> L-Isoleucine [periplasm] | several | - | WP_092752013.1 | -
Potassium transport via diffusion (extracellular to periplasm) | Potassium [extracellular space] <=> Potassium [periplasm] | several | - | WP_092752013.1 | -
L-alanyl-L-glutamate transport via diffusion (extracellular to periplasm) | L-alanine-L-glutamate [extracellular space] <=> L-alanine-L-glutamate [periplasm] | several | - | - | -
L-leucine transport via diffusion (extracellular to periplasm) | L-Leucine [extracellular space] <=> L-Leucine [periplasm] | several | - | WP_092752013.1 | -
Lipoate transport via diffusion (extracellular to periplasm) | Lipoate [extracellular space] <=> Lipoate [periplasm] | several | - | - | -
L-lysine transport via diffusion (extracellular to periplasm) | L-Lysine [extracellular space] <=> L-Lysine [periplasm] | several | - | WP_092752013.1 | -
Melibiose transport via diffusion (extracellular to periplasm) | Melibiose [extracellular space] <=> Melibiose [periplasm] | several | - | - | -
Methanol transport via diffusion (extracellular to periplasm) | Methanol [extracellular space] <=> Methanol [periplasm] | several | - | WP_092752013.1 | -
Magnesium (Mg+2) transport via diffusion (extracellular to periplasm) | Magnesium [extracellular space] <=> Magnesium [periplasm] | several | - | WP_092752013.1 | -
Manganese (Mn+2) transport via diffusion (extracellular to periplasm) | Mn2+ [extracellular space] <=> Mn2+ [periplasm] | several | - | WP_092752013.1 | -
Nicotinic acid transport via diffusion (extracellular to periplasm) | Nicotinate [extracellular space] <=> Nicotinate [periplasm] | several | - | - | -
Sodium transport via diffusion (extracellular to periplasm) | Sodium [extracellular space] <=> Sodium [periplasm] | several | - | WP_092752013.1 | -
Ammonia transport via diffusion (extracellular to periplasm) | Ammonium [extracellular space] <=> Ammonium [periplasm] | several | - | WP_092752013.1 (can also be spontaneous) | -
Nickel transport via diffusion (extracellular to periplasm) | Nickel [extracellular space] <=> Nickel [periplasm] | several | - | WP_092752013.1 | -
Nitrite transport via diffusion (extracellular to periplasm) | Nitrite [extracellular space] <=> Nitrite [periplasm] | several | - | WP_092752013.1 | -
Nitrate transport via diffusion (extracellular to periplasm) | Nitrate [extracellular space] <=> Nitrate [periplasm] | several | - | WP_092752013.1 | -
Octanoate transport via diffusion (extracellular to periplasm) | Octanoate (n-C8:0) [extracellular space] <=> Octanoate (n-C8:0) [periplasm] | several | - | - | -
Phosphate transport via diffusion (extracellular to periplasm) | Phosphate [extracellular space] <=> Phosphate [periplasm] | several | - | WP_092752013.1 | -
Propionate transport via diffusion | Propionate (n-C3:0) [extracellular space] <=> Propionate (n-C3:0) [periplasm] | several | - | WP_092752013.1 | -
L-proline transport via diffusion (extracellular to periplasm) | L-Proline [extracellular space] <=> L-Proline [periplasm] | several | - | - | -
Psicoselysine transporter via diffusion (extracellular) | Psicoselysine [extracellular space] <=> Psicoselysine [periplasm] | several | - | - | -
Putrescine transport via diffusion (extracellular to periplasm) | Putrescine [extracellular space] <=> Putrescine [periplasm] | several | - | - | -
Pyruvate transport via diffusion (extracellular to periplasm) | Pyruvate [extracellular space] <=> Pyruvate [periplasm] | several | - | WP_092752013.1 | -
Raffinose transport transport via diffusion extracellular to periplasm | Raffinose [extracellular space] <=> Raffinose [periplasm] | several | - | WP_092753821.1 | -
Ribose transport via diffusion (extracellular to periplasm) | D-Ribose [extracellular space] <=> D-Ribose [periplasm] | several | - | - | -
L-serine transport via diffusion (extracellular to periplasm) | L-Serine [extracellular space] <=> L-Serine [periplasm] | several | - | - | -
Sulfate transport via diffusion (extracellular to periplasm) | Sulfate [extracellular space] <=> Sulfate [periplasm] | several | - | WP_092752013.1 | -
Thiosulfate transport via diffusion (extracellular to periplasm) | Thiosulfate [extracellular space] <=> Thiosulfate [periplasm] | several | - | WP_092752013.1 | -
L-valine transport via diffusion (extracellular to periplasm) | L-Valine [extracellular space] <=> L-Valine [periplasm] | several | - | WP_092752013.1 | -
Zinc (Zn+2) transport via diffusion (extracellular to periplasm) | Zinc [extracellular space] <=> Zinc [periplasm] | several | - | WP_092752013.1 | -

Subsystem: Transport, Outer Membrane Porin